S-adenosyl-L-methionine biosynthesis in Allostigmatella aurantiaca

Class: Amino-acid biosynthesis. Proteins placed by automatic annotation (unreviewed entries).

Sub-pathway: S-adenosyl-L-methionine from L-methionine
Step 1 of 1: methionine adenosyltransferase (EC 2.5.1.6). Genes: metK (SAMN05444354_114151, A0A1H7XAT6)
  L-methionine + ATP + H2O = S-adenosyl-L-methionine + phosphate + diphosphate [RHEA:21080]
